# Pentose phosphate pathway - Methanogenium organophilum
KEGG pathway mou00030
Organism: Methanogenium organophilum (Prokaryotes > Archaea > Methanobacteriota > Methanogenium)
Genes are placed on KEGG's reference pathway by orthology. The organism may not use every step.
Class: Metabolism > Carbohydrate metabolism

[Pentose phosphate pathway, archaea, fructose-6P => ribose-5P (module M00580, complete in this genome)]
Step 1: D-Fructose 6-phosphate <=> D-arabino-Hex-3-ulose 6-phosphate. D-arabino-Hex-3-ulose 6-phosphate <=> D-Fructose 6-phosphate (R05339, EC 5.3.1.27). Catalysed by 6-phospho-3-hexuloisomerase: hxlB (OU421_07500), hxlB (OU421_10910); 3-hexulose-6-phosphate synthase / 6-phospho-3-hexuloisomerase: OU421_09050.
Step 2: D-arabino-Hex-3-ulose 6-phosphate <=> D-Ribulose 5-phosphate. D-Ribulose 5-phosphate + Formaldehyde <=> D-arabino-Hex-3-ulose 6-phosphate (R05338, EC 4.1.2.43). Catalysed by bifunctional enzyme Fae/Hps: OU421_12595; 3-hexulose-6-phosphate synthase / 6-phospho-3-hexuloisomerase: OU421_09050.
Step 3: D-Ribulose 5-phosphate <=> D-Ribose 5-phosphate. D-Ribose 5-phosphate <=> D-Ribulose 5-phosphate (R01056, EC 5.3.1.6). Catalysed by ribose 5-phosphate isomerase A: rpiA (OU421_12745).

[Pentose phosphate pathway, non-oxidative phase, fructose-6P => ribose-5P (module M00007, partly present)]
Step 1: D-Fructose 6-phosphate + D-Glyceraldehyde 3-phosphate <=> D-Erythrose 4-phosphate + D-Xylulose 5-phosphate (R01067, EC 2.2.1.1). Catalysed by transketolase: OU421_12445, OU421_12450.
Step 2: D-Erythrose 4-phosphate + D-Fructose 6-phosphate <=> Sedoheptulose 7-phosphate + D-Glyceraldehyde 3-phosphate. Reaction R08575. No gene is listed for this step.
Step 3: Sedoheptulose 7-phosphate + D-Glyceraldehyde 3-phosphate <=> D-Ribose 5-phosphate + D-Xylulose 5-phosphate (R01641, EC 2.2.1.1). Catalysed by transketolase: OU421_12445, OU421_12450.
Step 4: D-Xylulose 5-phosphate <=> D-Ribulose 5-phosphate. Reaction R01529. No gene is listed for this step.
Step 5: D-Ribulose 5-phosphate <=> D-Ribose 5-phosphate. Reaction R01056 (rpiA), as in step 3 of module M00580.

[Further reactions]
D-Fructose 6-phosphate <=> alpha-D-Glucose 6-phosphate. alpha-D-Glucose 6-phosphate <=> D-Fructose 6-phosphate (R13199, EC 5.3.1.9). Catalysed by glucose-6-phosphate isomerase, archaeal: OU421_04520.
alpha-D-Glucose 6-phosphate <=> beta-D-Glucose 6-phosphate (R02739, EC 5.3.1.9). Catalysed by glucose-6-phosphate isomerase, archaeal: OU421_04520.
D-Fructose 1,6-bisphosphate <=> D-Glyceraldehyde 3-phosphate. D-Fructose 1,6-bisphosphate <=> Glycerone phosphate + D-Glyceraldehyde 3-phosphate (R01068, EC 4.1.2.13). Catalysed by fructose-bisphosphate aldolase / 6-deoxy-5-ketofructose 1-phosphate synthase: OU421_10940; fructose-bisphosphate aldolase / 2-amino-3,7-dideoxy-D-threo-hept-6-ulosonate synthase: OU421_03445, OU421_03450.
D-Ribose 5-phosphate <=> 5-Phospho-alpha-D-ribose 1-diphosphate. ATP + D-Ribose 5-phosphate <=> AMP + 5-Phospho-alpha-D-ribose 1-diphosphate (R01049, EC 2.7.6.1). Catalysed by ribose-phosphate pyrophosphokinase: OU421_05145.
D-Glyceraldehyde => D-Glycerate. D-Glyceraldehyde + H2O + Oxidized ferredoxin <=> D-Glycerate + H+ + Reduced ferredoxin (R08571, EC 1.2.7.5). Catalysed by aldehyde:ferredoxin oxidoreductase: OU421_02105, OU421_07955.
D-Fructose 1,6-bisphosphate => D-Fructose 6-phosphate. D-Fructose 1,6-bisphosphate + H2O <=> D-Fructose 6-phosphate + Orthophosphate (R00762, EC 3.1.3.11). Catalysed by fructose-1,6-bisphosphatase I: OU421_01230.
alpha-D-Glucose 6-phosphate <=> beta-D-Fructose 6-phosphate (R02740, EC 5.3.1.9). Catalysed by glucose-6-phosphate isomerase, archaeal: OU421_04520.
alpha-D-Ribose 1-phosphate <=> D-Ribose 5-phosphate (R01057, EC 5.4.2.2). Catalysed by phosphomannomutase / phosphoglucomutase: glmM (OU421_09645).
D-Ribose 1,5-bisphosphate <=> D-Ribulose 1,5-bisphosphate (R10555, EC 5.3.1.29). Catalysed by ribose 1,5-bisphosphate isomerase: OU421_09525.

[Modules complete in this genome]
PRPP biosynthesis, ribose-5P => PRPP (M00005)
Pentose phosphate pathway, archaea, fructose-6P => ribose-5P (M00580)
Pentose bisphosphate pathway (nucleoside degradation), archaea, nucleoside/NMP => 3-PGA/glycerone phosphate (M00968)
